A KEGG organism pathway
Organism: Zunongwangia profunda (Prokaryotes > Bacteria > Bacteroidota > Zunongwangia)
Projected from a reference pathway through KEGG orthologs, so not all of it need apply to this organism.

Genes
ZPR_2355: endonuclease III [K10773; EC 3.2.2.-, 4.2.99.18]
ZPR_2704: uracil-DNA glycosylase [K03648; EC 3.2.2.27]
ZPR_4491: A/G-specific adenine glycosylase [K03575; EC 3.2.2.31]
ZPR_0123: formamidopyrimidine-DNA glycosylase [K10563; EC 3.2.2.23, 4.2.99.18]
ZPR_4445: DNA-3-methyladenine glycosylase [K01246; EC 3.2.2.20]
ZPR_3328: DNA-3-methyladenine glycosylase I [K01246; EC 3.2.2.20]
ZPR_4529: exodeoxyribonuclease [K01142; EC 3.1.11.2]
ZPR_0517: DNA polymerase I [K02335; EC 2.7.7.7]
ZPR_0236: single-stranded-DNA-specific exonuclease RecJ [K07462; EC 3.1.-.-]
ZPR_3580: DNA ligase [K01972; EC 6.5.1.2]

Name of this pathway: Base excision repair - Zunongwangia profunda
KEGG pathway zpr03410
Class: Genetic Information Processing > Replication and repair

Base excision repair (BER) is the predominant DNA damage repair pathway for the processing of small base lesions, derived from oxidation and alkylation damages. BER is normally defined as DNA repair initiated by lesion-specific DNA glycosylases and completed by either of the two sub-pathways: short-patch BER where only one nucleotide is replaced and long-patch BER where 2-13 nucleotides are replaced. Each sub-pathway of BER relies on the formation of protein complexes that assemble at the site of the DNA lesion and facilitate repair in a coordinated fashion. This process of complex formation appears to provide an increase in specificity and efficiency to the BER pathway, thereby facilitating the maintenance of genome integrity by preventing the accumulation of highly toxic repair intermediates.
